A KEGG organism pathway
Organism: Streptomyces olivoreticuli (Prokaryotes > Bacteria > Actinomycetota > Streptomyces)
The steps and any description are KEGG's general ones. This genome's genes are matched to them by orthology.

Reaction sequence 1
1) Propanoyl-CoA => (S)-Methylmalonyl-CoA. ATP + Propanoyl-CoA + HCO3- <=> ADP + Orthophosphate + (S)-Methylmalonyl-CoA (R01859, EC 6.4.1.3). Catalysed by acetyl-CoA/propionyl-CoA/long-chain acyl-CoA carboxylase, biotin carboxylase, biotin carboxyl carrier protein: QZH56_11935, QZH56_16700; propionyl-CoA/long-chain acyl-CoA carboxylase carboxyl transferase subunit: QZH56_11895; acyl-CoA carboxylase epsilon subunit: QZH56_11900.
2) (S)-Methylmalonyl-CoA <=> (R)-Methylmalonyl-CoA. (R)-Methylmalonyl-CoA <=> (S)-Methylmalonyl-CoA (R02765, EC 5.1.99.1). Catalysed by methylmalonyl-CoA/ethylmalonyl-CoA epimerase: mce (QZH56_09700).
3) (R)-Methylmalonyl-CoA <=> Succinyl-CoA (R00833, EC 5.4.99.2). Catalysed by methylmalonyl-CoA mutase: mutA (QZH56_31500), scpA (QZH56_31505); methylmalonyl-CoA mutase, N-terminal domain: QZH56_12410.

Reaction sequence 2 (genes listed for only part of it)
1) L-Leucine <=> 4-Methyl-2-oxopentanoate. L-Leucine + 2-Oxoglutarate <=> 4-Methyl-2-oxopentanoate + L-Glutamate (R01090, EC 2.6.1.42). Catalysed by branched-chain amino acid aminotransferase: QZH56_08870, QZH56_29775.
2) 4-Methyl-2-oxopentanoate + Enzyme N6-(lipoyl)lysine => [Dihydrolipoyllysine-residue (2-methylpropanoyl)transferase] S-(3-methylbutanoyl)dihydrolipoyllysine. 4-Methyl-2-oxopentanoate + Thiamin diphosphate <=> 3-Methyl-1-hydroxybutyl-ThPP + CO2 (R07601, EC 1.2.4.4). Catalysed by 2-oxoisovalerate dehydrogenase E1 component subunit alpha: pdhA (QZH56_18285), pdhA (QZH56_18365); 2-oxoisovalerate dehydrogenase E1 component subunit beta: QZH56_18290, QZH56_18370. Then: 3-Methyl-1-hydroxybutyl-ThPP + Enzyme N6-(lipoyl)lysine <=> [Dihydrolipoyllysine-residue (2-methylpropanoyl)transferase] S-(3-methylbutanoyl)dihydrolipoyllysine + Thiamin diphosphate (R07602, EC 1.2.4.4). Catalysed by 2-oxoisovalerate dehydrogenase E1 component subunit alpha: pdhA; 2-oxoisovalerate dehydrogenase E1 component subunit beta: QZH56_18290, QZH56_18370.
3) [Dihydrolipoyllysine-residue (2-methylpropanoyl)transferase] S-(3-methylbutanoyl)dihydrolipoyllysine => 3-Methylbutanoyl-CoA + Enzyme N6-(dihydrolipoyl)lysine. 3-Methylbutanoyl-CoA + Enzyme N6-(dihydrolipoyl)lysine <=> CoA + [Dihydrolipoyllysine-residue (2-methylpropanoyl)transferase] S-(3-methylbutanoyl)dihydrolipoyllysine (R04097, EC 2.3.1.168). Catalysed by 2-oxoisovalerate dehydrogenase E2 component (dihydrolipoyl transacylase): QZH56_18295, QZH56_18375.
4) Enzyme N6-(dihydrolipoyl)lysine => Enzyme N6-(lipoyl)lysine. Enzyme N6-(dihydrolipoyl)lysine + NAD+ <=> Enzyme N6-(lipoyl)lysine + NADH + H+ (R07618, EC 1.8.1.4). Catalysed by dihydrolipoyl dehydrogenase: lpdA (QZH56_26560).
5) From the product of step 3: 3-Methylbutanoyl-CoA => 3-Methylcrotonyl-CoA. 3-Methylbutanoyl-CoA + FAD <=> 3-Methylcrotonyl-CoA + FADH2 (R04095, EC 1.3.8.7). Catalysed by acyl-CoA dehydrogenase: QZH56_03045, QZH56_08100, QZH56_28800.
6) 3-Methylcrotonyl-CoA => 3-Methylglutaconyl-CoA. ATP + 3-Methylcrotonyl-CoA + HCO3- <=> ADP + Orthophosphate + 3-Methylglutaconyl-CoA (R04138, EC 6.4.1.4). Catalysed by 3-methylcrotonyl-CoA carboxylase alpha subunit: QZH56_23480; 3-methylcrotonyl-CoA carboxylase beta subunit: QZH56_23485.
7) 3-Methylglutaconyl-CoA <=> (S)-3-Hydroxy-3-methylglutaryl-CoA. Reaction R02085. No gene is listed for this step.
8) (S)-3-Hydroxy-3-methylglutaryl-CoA => Acetoacetate. (S)-3-Hydroxy-3-methylglutaryl-CoA <=> Acetyl-CoA + Acetoacetate (R01360, EC 4.1.3.4). Catalysed by hydroxymethylglutaryl-CoA lyase: QZH56_23475.

Further reactions
  3-Methyl-2-oxobutanoic acid + Thiamin diphosphate => 2-Methyl-1-hydroxypropyl-ThPP. 3-Methyl-2-oxobutanoic acid + Thiamin diphosphate <=> 2-Methyl-1-hydroxypropyl-ThPP + CO2 (R07599, EC 1.2.4.4). Catalysed by 2-oxoisovalerate dehydrogenase E1 component subunit alpha: pdhA; 2-oxoisovalerate dehydrogenase E1 component subunit beta: QZH56_18290, QZH56_18370.
  2-Methyl-1-hydroxypropyl-ThPP + Enzyme N6-(lipoyl)lysine <=> [Dihydrolipoyllysine-residue (2-methylpropanoyl)transferase] S-(2-methylpropanoyl)dihydrolipoyllysine + Thiamin diphosphate (R07600, EC 1.2.4.4). Catalysed by 2-oxoisovalerate dehydrogenase E1 component subunit alpha: pdhA; 2-oxoisovalerate dehydrogenase E1 component subunit beta: QZH56_18290, QZH56_18370.
  (S)-3-Methyl-2-oxopentanoic acid + Thiamin diphosphate => 2-Methyl-1-hydroxybutyl-ThPP. (S)-3-Methyl-2-oxopentanoic acid + Thiamin diphosphate <=> 2-Methyl-1-hydroxybutyl-ThPP + CO2 (R07603, EC 1.2.4.4). Catalysed by 2-oxoisovalerate dehydrogenase E1 component subunit alpha: pdhA; 2-oxoisovalerate dehydrogenase E1 component subunit beta: QZH56_18290, QZH56_18370.
  Enzyme N6-(lipoyl)lysine + 2-Methyl-1-hydroxybutyl-ThPP => [Dihydrolipoyllysine-residue (2-methylpropanoyl)transferase] S-(2-methylbutanoyl)dihydrolipoyllysine + Thiamin diphosphate. 2-Methyl-1-hydroxybutyl-ThPP + Enzyme N6-(lipoyl)lysine <=> [Dihydrolipoyllysine-residue (2-methylpropanoyl)transferase] S-(2-methylbutanoyl)dihydrolipoyllysine + Thiamin diphosphate (R07604, EC 1.2.4.4). Catalysed by 2-oxoisovalerate dehydrogenase E1 component subunit alpha: pdhA; 2-oxoisovalerate dehydrogenase E1 component subunit beta: QZH56_18290, QZH56_18370.
  [Dihydrolipoyllysine-residue (2-methylpropanoyl)transferase] S-(2-methylbutanoyl)dihydrolipoyllysine => (S)-2-Methylbutanoyl-CoA + Enzyme N6-(dihydrolipoyl)lysine. (S)-2-Methylbutanoyl-CoA + Enzyme N6-(dihydrolipoyl)lysine <=> CoA + [Dihydrolipoyllysine-residue (2-methylpropanoyl)transferase] S-(2-methylbutanoyl)dihydrolipoyllysine (R03174, EC 2.3.1.168). Catalysed by 2-oxoisovalerate dehydrogenase E2 component (dihydrolipoyl transacylase): QZH56_18295, QZH56_18375.
  (S)-2-Methylbutanoyl-CoA => 2-Methylbut-2-enoyl-CoA. (S)-2-Methylbutanoyl-CoA + Acceptor <=> 2-Methylbut-2-enoyl-CoA + Reduced acceptor (R03172, EC 1.3.8.5, 1.3.8.7). Catalysed by acyl-CoA dehydrogenase: QZH56_03045, QZH56_08100, QZH56_28800; short-chain 2-methylacyl-CoA dehydrogenase: QZH56_23470.
  2-Methylbut-2-enoyl-CoA => (2S,3S)-3-Hydroxy-2-methylbutanoyl-CoA. (2S,3S)-3-Hydroxy-2-methylbutanoyl-CoA <=> 2-Methylbut-2-enoyl-CoA + H2O (R04204, EC 4.2.1.17). Catalysed by enoyl-CoA hydratase: QZH56_09195; 3-hydroxyacyl-CoA dehydrogenase / enoyl-CoA hydratase / 3-hydroxybutyryl-CoA epimerase: QZH56_05010.
  (2S,3S)-3-Hydroxy-2-methylbutanoyl-CoA <=> 2-Methylacetoacetyl-CoA. (2S,3S)-3-Hydroxy-2-methylbutanoyl-CoA + NAD+ <=> 2-Methylacetoacetyl-CoA + NADH + H+ (R04203, EC 1.1.1.35). Catalysed by 3-hydroxyacyl-CoA dehydrogenase / enoyl-CoA hydratase / 3-hydroxybutyryl-CoA epimerase: QZH56_05010.
  2-Methylacetoacetyl-CoA => Propanoyl-CoA + Acetyl-CoA. Propanoyl-CoA + Acetyl-CoA <=> CoA + 2-Methylacetoacetyl-CoA (R00927, EC 2.3.1.16). Catalysed by acetyl-CoA acyltransferase: QZH56_03660, QZH56_06670, QZH56_25685.
  Acetyl-CoA <=> Acetoacetyl-CoA. 2 Acetyl-CoA <=> CoA + Acetoacetyl-CoA (R00238, EC 2.3.1.16, 2.3.1.9). Catalysed by acetyl-CoA C-acetyltransferase: QZH56_03660, QZH56_25685, QZH56_00185, QZH56_05015, QZH56_09695, QZH56_21980, QZH56_32320; acetyl-CoA acyltransferase: QZH56_03660, QZH56_06670, QZH56_25685.
  [Dihydrolipoyllysine-residue (2-methylpropanoyl)transferase] S-(2-methylpropanoyl)dihydrolipoyllysine => 2-Methylpropanoyl-CoA + Enzyme N6-(dihydrolipoyl)lysine. 2-Methylpropanoyl-CoA + Enzyme N6-(dihydrolipoyl)lysine <=> CoA + [Dihydrolipoyllysine-residue (2-methylpropanoyl)transferase] S-(2-methylpropanoyl)dihydrolipoyllysine (R02662, EC 2.3.1.168). Catalysed by 2-oxoisovalerate dehydrogenase E2 component (dihydrolipoyl transacylase): QZH56_18295, QZH56_18375.
  2-Methylpropanoyl-CoA => 2-Methylprop-2-enoyl-CoA. 2-Methylpropanoyl-CoA + Acceptor <=> 2-Methylprop-2-enoyl-CoA + Reduced acceptor (R02661, EC 1.3.8.5, 1.3.8.7). Catalysed by acyl-CoA dehydrogenase: QZH56_03045, QZH56_08100, QZH56_28800; short-chain 2-methylacyl-CoA dehydrogenase: QZH56_23470.
  2-Methylprop-2-enoyl-CoA => (S)-3-Hydroxyisobutyryl-CoA. 2-Methylprop-2-enoyl-CoA + H2O <=> (S)-3-Hydroxyisobutyryl-CoA (R04224, EC 4.2.1.17). Catalysed by enoyl-CoA hydratase: QZH56_09195; 3-hydroxyacyl-CoA dehydrogenase / enoyl-CoA hydratase / 3-hydroxybutyryl-CoA epimerase: QZH56_05010.
  (S)-3-Hydroxyisobutyrate <=> (S)-Methylmalonate semialdehyde. (S)-3-Hydroxyisobutyrate + NAD+ <=> (S)-Methylmalonate semialdehyde + NADH + H+ (R05066, EC 1.1.1.31). Catalysed by 3-hydroxyisobutyrate dehydrogenase: QZH56_25390.
  (S)-Methylmalonate semialdehyde => Methylmalonate. (S)-Methylmalonate semialdehyde + NAD+ + H2O <=> Methylmalonate + NADH + H+ (R03869, EC 1.2.1.3). Catalysed by aldehyde dehydrogenase (NAD+): QZH56_03015, QZH56_09130, QZH56_11980, QZH56_14950, QZH56_25790, QZH56_28745.
  3-Methylcrotonyl-CoA <=> 3-Hydroxyisovaleryl-CoA. 3-Hydroxyisovaleryl-CoA <=> 3-Methylcrotonyl-CoA + H2O (R04137, EC 4.2.1.17). Catalysed by enoyl-CoA hydratase: QZH56_09195; 3-hydroxyacyl-CoA dehydrogenase / enoyl-CoA hydratase / 3-hydroxybutyryl-CoA epimerase: QZH56_05010.
  Acetoacetate => Acetoacetyl-CoA. ATP + Acetoacetate + CoA <=> AMP + Diphosphate + Acetoacetyl-CoA (R01357, EC 6.2.1.16). Catalysed by acetoacetyl-CoA synthetase: QZH56_31180.
  L-Valine <=> 3-Methyl-2-oxobutanoic acid. L-Valine + 2-Oxoglutarate <=> 3-Methyl-2-oxobutanoic acid + L-Glutamate (R01214, EC 2.6.1.42). Catalysed by branched-chain amino acid aminotransferase: QZH56_08870, QZH56_29775.
  L-Valine <=> 3-Methyl-2-oxobutanoic acid. L-Valine + H2O + NAD+ <=> 3-Methyl-2-oxobutanoic acid + Ammonia + NADH + H+ (R01434, EC 1.4.1.23). Catalysed by valine dehydrogenase (NAD+): QZH56_19115.
  2-Methyl-3-oxopropanoate => Propanoyl-CoA. 2-Methyl-3-oxopropanoate + CoA + NAD+ <=> Propanoyl-CoA + CO2 + NADH + H+ (R00922, EC 1.2.1.27). Catalysed by malonate-semialdehyde dehydrogenase (acetylating) / methylmalonate-semialdehyde dehydrogenase: QZH56_23625.
  L-Isoleucine <=> (S)-3-Methyl-2-oxopentanoic acid. L-Isoleucine + 2-Oxoglutarate <=> (S)-3-Methyl-2-oxopentanoic acid + L-Glutamate (R02199, EC 2.6.1.42). Catalysed by branched-chain amino acid aminotransferase: QZH56_08870, QZH56_29775.
  L-3-Aminoisobutanoate <=> (S)-Methylmalonate semialdehyde. L-3-Aminoisobutanoate + 2-Oxoglutarate <=> (S)-Methylmalonate semialdehyde + L-Glutamate (R04188, EC 2.6.1.22). Catalysed by 4-aminobutyrate aminotransferase / (S)-3-amino-2-methylpropionate transaminase / 5-aminovalerate transaminase: gabT (QZH56_08295).

The pathway described above: Valine, leucine and isoleucine degradation - Streptomyces olivoreticuli
KEGG pathway sov00280
Class: Metabolism > Amino acid metabolism

Modules complete in this genome
  Propanoyl-CoA metabolism, propanoyl-CoA => succinyl-CoA (M00741)
